Organism: Triticum dicoccoides
Source: MapMan bin assignment (PLAZA 5.0)

Genes assigned to this bin (2):
- TRIDC2BG016490
- CPA (Subunits of heterodimeric actin filament capping protein Capz superfamily)

MapMan bin: Cytoskeleton organisation > microfilament network > actin polymerisation > actin capping protein heterodimer > component alpha
Identifier: 20.2.2.7.1
Parent bin: Cytoskeleton organisation > microfilament network > actin polymerisation > actin capping protein heterodimer
